Organism: Anthoceros agrestis
Source: MapMan bin assignment (PLAZA 5.0)

Genes assigned to this bin (1):
- AagrBONN_evm.TU.Sc2ySwM_228.3250

MapMan bin: Chromatin organisation > nucleosome remodeling > ETL1 chromatin remodeling complex > ATPase component Etl1
Identifier: 12.4.6.1
Parent bin: Chromatin organisation > nucleosome remodeling > ETL1 chromatin remodeling complex
